Other glycan degradation - Pantoea vagans C9-1
KEGG pathway pva00511
Organism: Pantoea vagans C9-1 (Prokaryotes > Bacteria > Enterobacteria > Pantoea)
Projected from a reference pathway through KEGG orthologs, so not all of it need apply to this organism.
Class: Metabolism > Glycan biosynthesis and metabolism

[Genes]
* lacZ (Pvag_0310): beta-galactosidase [K01190; EC 3.2.1.23]
* bcc1 (Pvag_0619): beta-N-acetylhexosaminidase [K12373; EC 3.2.1.52]
